# Secondary Metabolites: Threonine Biosynthesis from Aspartate (SMP0448042)

Organism: Lautropia mirabilis ATCC 51599
Category: Metabolite Pathway / Metabolic
Propagated by homology from SMP0000992

## Summary
The biosynthesis of threonine starts with L-aspartic acid being phosphorylated by an ATP driven Aspartate kinase resulting in an a release of an ADP and an L-aspartyl-4-phosphate. This compound interacts with a hydrogen ion through an NADPH driven aspartate semialdehyde dehydrogenase resulting in the release of a phosphate, an NADP and a L-aspartate-semialdehyde.The latter compound interacts with a hydrogen ion through a NADPH driven aspartate kinase / homoserine dehydrogenase resulting in the release of an NADP and a L-homoserine. L-homoserine is phosphorylated through an ATP driven homoserine kinase resulting in the release of an ADP, a hydrogen ion and a O-phosphohomoserine. The latter compound then interacts with a water molecule threonine synthase resulting in the release of a phosphate and an L-threonine.

## Reactions among these elements
1. L-Aspartate-semialdehyde + Pyruvic acid <=> 2 Water + L-2,3-Dihydrodipicolinate; catalysed by 4-hydroxy-tetrahydrodipicolinate synthase
2. L-Aspartate-semialdehyde + Phosphate + NADP <= L-Aspartyl-4-phosphate + NADPH + Hydrogen Ion; catalysed by Aspartate-semialdehyde dehydrogenase
3. O-Phosphohomoserine + Water => Phosphate + L-Threonine; catalysed by threonine synthase

## Proteins
Aspartokinase; Aspartate-semialdehyde dehydrogenase; Dihydropteroate synthase; Threonine synthase; 4-hydroxy-tetrahydrodipicolinate synthase

## Genes in the diagram
HMPREF0551_0551, asd, folP, thrC, dapA

## Compounds and other labels in the diagram
Adenosine diphosphate; Adenosine triphosphate; Aspartate; Hydrogen Ion; L-2,3-Dihydrodipicolinate; L-Aspartate-semialdehyde; L-Aspartic acid; L-Aspartyl-4-phosphate; L-Homoserine; L-Threonine; NADP; NADPH; O-Phosphohomoserine; Phosphate; Pyruvic acid; Water